A KEGG organism pathway
Organism: Shewanella aegiceratis (Prokaryotes > Bacteria > other Gammaproteobacteria > Shewanella)
Derived from the reference map by orthology, which does not show that the pathway is active here.

[Reaction sequence 1]
1. Sulfate <=> Adenylyl sulfate. ATP + Sulfate <=> Diphosphate + Adenylyl sulfate (R00529, EC 2.7.7.4). Catalysed by sulfate adenylyltransferase subunit 1: cysN (K0H80_07070); sulfate adenylyltransferase subunit 2: cysD (K0H80_07065).
2. Adenylyl sulfate => 3'-Phosphoadenylyl sulfate. ATP + Adenylyl sulfate <=> ADP + 3'-Phosphoadenylyl sulfate (R00509, EC 2.7.1.25). Catalysed by adenylylsulfate kinase: cysC (K0H80_07080).
3. 3'-Phosphoadenylyl sulfate => Sulfite. Thioredoxin + 3'-Phosphoadenylyl sulfate <=> Thioredoxin disulfide + Sulfite + Adenosine 3',5'-bisphosphate (R02021, EC 1.8.4.8). Catalysed by phosphoadenosine phosphosulfate reductase: K0H80_03390.
4. Sulfite <=> Hydrogen sulfide. Hydrogen sulfide + 3 NADP+ + 3 H2O <=> Sulfite + 3 NADPH + 3 H+ (R00858, EC 1.8.1.2). Catalysed by sulfite reductase (NADPH) flavoprotein alpha-component: K0H80_03380; sulfite reductase (NADPH) hemoprotein beta-component: cysI (K0H80_03385).

[Reaction sequence 2]
1. L-Serine => O-Acetyl-L-serine. L-Serine + Acetyl-CoA <=> O-Acetyl-L-serine + CoA (R00586, EC 2.3.1.30). Catalysed by serine O-acetyltransferase: cysE (K0H80_11825).
2. O-Acetyl-L-serine + Hydrogen sulfide => L-Cysteine. O-Acetyl-L-serine + Hydrogen sulfide <=> L-Cysteine + Acetate (R00897, EC 2.5.1.47). Catalysed by cysteine synthase: cysK (K0H80_12170).

[Further reactions]
- 3-(Methylthio)propanoyl-CoA => 3-(Methylthio)acryloyl-CoA. 3-(Methylthio)propanoyl-CoA + Acceptor <=> 3-(Methylthio)acryloyl-CoA + Reduced acceptor (R11130, EC 1.3.99.41). Catalysed by 3-(methylsulfanyl)propanoyl-CoA dehydrogenase: K0H80_09970, K0H80_11030.
- Thiosulfate => Tetrathionate. 2 Thiosulfate + 2 Ferricytochrome c <=> Tetrathionate + 2 Ferrocytochrome c (R00029, EC 1.8.2.2). Catalysed by thiosulfate dehydrogenase: K0H80_02640.
- 3'-Phosphoadenylyl sulfate => Adenylyl sulfate. 3'-Phosphoadenylyl sulfate + H2O <=> Adenylyl sulfate + Orthophosphate (R00508, EC 3.1.3.7). Catalysed by 3'(2'), 5'-bisphosphate nucleotidase: cysQ (K0H80_00645), cysQ (K0H80_07165).
- O-Succinyl-L-homoserine + Hydrogen sulfide => Succinate + L-Homocysteine. O-Succinyl-L-homoserine + Hydrogen sulfide <=> L-Homocysteine + Succinate (R01288, EC 2.5.1.48). Catalysed by cystathionine gamma-synthase: metB (K0H80_02620).
- Thiosulfate => Sulfite. Thiosulfate + Cyanide ion <=> Sulfite + Thiocyanate (R01931, EC 2.8.1.1). Catalysed by thiosulfate/3-mercaptopyruvate sulfurtransferase: K0H80_04890; thiosulfate sulfurtransferase: glpE (K0H80_18990); thiosulfate sulfurtransferase: K0H80_12465, K0H80_18060.
- Thiosulfate <=> Hydrogen sulfide + Sulfite. Thiosulfate + Menaquinol <=> Sulfite + Hydrogen sulfide + Menaquinone (R10149, EC 1.8.5.5). Catalysed by thiosulfate reductase / polysulfide reductase chain A: phsA (K0H80_03080).
- Tetrathionate => Thiosulfate. Tetrathionate + 2 e- <=> 2 Thiosulfate (R10150). Catalysed by tetrathionate reductase subunit A: ttrA (K0H80_01285); tetrathionate reductase subunit B: K0H80_01280.
- Acrylic acid <=> Propanoate (R13556, EC 1.3.-.-). Catalysed by acrylate reductase flavoprotein subunit: K0H80_11635; acrylate reductase cytochrome subunit: K0H80_11625.
- L-Homoserine => O-Succinyl-L-homoserine. Succinyl-CoA + L-Homoserine <=> CoA + O-Succinyl-L-homoserine (R01777, EC 2.3.1.46). Catalysed by homoserine O-succinyltransferase/O-acetyltransferase: metA (K0H80_13030).

This pathway is Sulfur metabolism - Shewanella aegiceratis.
KEGG pathway saeg00920
Class: Metabolism > Energy metabolism

[Modules complete in this genome]
- Cysteine biosynthesis, serine => cysteine (M00021)
- Assimilatory sulfate reduction, sulfate => H2S (M00176)
